Organism: Flavobacterium hydrophilum. Proteins placed by automatic annotation (unreviewed entries).

Sub-pathway: AMP from IMP
Step 1 of 2: adenylosuccinate synthase (EC 6.3.4.4). Genes: purA (DMB68_14405, A0A2V4C0X4), purA (DMB68_20550, A0A2V4CBA7)
  IMP + L-aspartate + GTP = N(6)-(1,2-dicarboxyethyl)-AMP + GDP + phosphate + 2 H(+) [RHEA:15753]
Step 2 of 2: adenylosuccinate lyase (EC 4.3.2.2). Genes: DMB68_00325 (A0A2V4CIB7)
  N(6)-(1,2-dicarboxyethyl)-AMP = fumarate + AMP [RHEA:16853]
  (2S)-2-[5-amino-1-(5-phospho-beta-D-ribosyl)imidazole-4-carboxamido]succinate = 5-amino-1-(5-phospho-beta-D-ribosyl)imidazole-4-carboxamide + fumarate [RHEA:23920]

Pathway: AMP biosynthesis via de novo pathway (purine metabolism) in Flavobacterium hydrophilum.
